One subsystem of AGORA2 Neisseria flavescens NRL30031 H210, a genome-scale metabolic model of Neisseria flavescens NRL30031 H210, version 2.01: 18 reactions and 3 genes.
Reactions are grouped by the subsystem they have in other AGORA2 strains.

1. Hydrolysis of L-alanyl-L-aspartate, EC 3.4.11.23
   L-alanyl-L-aspartate + H2O <-> L-alanine + L-aspartate  (cytoplasm)
   Genes: NEIFLAOT_RS05845 or NEIFLAOT_RS00420 or NEIFLAOT_RS04100

2. Hydrolysis of L-alanyl-L-glutamine, EC 3.4.11.23
   L-alanyl-L-glutamine + H2O <-> L-alanine + L-glutamine  (cytoplasm)
   Genes: NEIFLAOT_RS05845 or NEIFLAOT_RS00420 or NEIFLAOT_RS04100

3. Hydrolysis of L-alanyl-L-glutamate, EC 3.4.11.23
   L-alanyl-L-glutamate + H2O <-> L-alanine + L-glutamate  (cytoplasm)
   Genes: NEIFLAOT_RS05845 or NEIFLAOT_RS00420 or NEIFLAOT_RS04100

4. Hydrolysis of L-alanylglycine, EC 3.4.11.23
   L-alanylglycine + H2O <-> L-alanine + Glycine  (cytoplasm)
   Genes: NEIFLAOT_RS05845 or NEIFLAOT_RS00420 or NEIFLAOT_RS04100

5. Hydrolysis of L-alanyl-L-histidine, EC 3.4.11.23
   L-alanyl-L-histidine + H2O <-> L-alanine + L-histidine  (cytoplasm)
   Genes: NEIFLAOT_RS05845 or NEIFLAOT_RS00420 or NEIFLAOT_RS04100

6. Hydrolysis of L-alanyl-L-leucine, EC 3.4.11.23
   L-alanyl-L-leucine + H2O <-> L-alanine + L-leucine  (cytoplasm)
   Genes: NEIFLAOT_RS05845 or NEIFLAOT_RS00420 or NEIFLAOT_RS04100

7. Hydrolysis of L-alanyl-L-threonine, EC 3.4.11.23
   L-alanyl-L-threonine + H2O <-> L-alanine + L-threonine  (cytoplasm)
   Genes: NEIFLAOT_RS05845 or NEIFLAOT_RS00420 or NEIFLAOT_RS04100

8. Hydrolysis of L-methionyl-L-alanine, EC 3.4.11.23
   H2O + L-methionyl-L-alanine <-> L-alanine + L-methionine  (cytoplasm)
   Genes: NEIFLAOT_RS05845 or NEIFLAOT_RS00420 or NEIFLAOT_RS04100

9. Hydrolysis of Glycyl-L-methionine, EC 3.4.11.23
   Glycyl-L-methionine + H2O <-> Glycine + L-methionine  (cytoplasm)
   Genes: NEIFLAOT_RS05845 or NEIFLAOT_RS00420 or NEIFLAOT_RS04100

10. Hydrolysis of Glycyl-L-asparagine, EC 3.4.11.23
   Glycyl-L-asparagine + H2O <-> L-asparagine + Glycine  (cytoplasm)
   Genes: NEIFLAOT_RS05845 or NEIFLAOT_RS00420 or NEIFLAOT_RS04100

11. Hydrolysis of Glycyl-L-aspartate, EC 3.4.11.23
   Glycyl-L-aspartate + H2O <-> L-aspartate + Glycine  (cytoplasm)
   Genes: NEIFLAOT_RS05845 or NEIFLAOT_RS00420 or NEIFLAOT_RS04100

12. Hydrolysis of Glycyl-L-glutamine, EC 3.4.11.23
   Glycyl-L-glutamine + H2O <-> L-glutamine + Glycine  (cytoplasm)
   Genes: NEIFLAOT_RS05845 or NEIFLAOT_RS00420 or NEIFLAOT_RS04100

13. Hydrolysis of Glycyl-L-glutamate, EC 3.4.11.23
   Glycyl-L-glutamate + H2O <-> L-glutamate + Glycine  (cytoplasm)
   Genes: NEIFLAOT_RS05845 or NEIFLAOT_RS00420 or NEIFLAOT_RS04100

14. Hydrolysis of Glycylleucine, EC 3.4.11.2
   Glycylleucine + H2O <-> Glycine + L-leucine  (cytoplasm)
   Genes: NEIFLAOT_RS05845 or NEIFLAOT_RS00420 or NEIFLAOT_RS04100

15. Hydrolysis of Glycylphenylalanine, EC 3.4.11.2
   Glycylphenylalanine + H2O <-> Glycine + L-phenylalanine  (cytoplasm)
   Genes: NEIFLAOT_RS05845 or NEIFLAOT_RS00420 or NEIFLAOT_RS04100

16. Hydrolysis of Prolylglycine, EC 3.4.13.18
   Glycylproline + H2O <-> Glycine + L-proline  (cytoplasm)
   Genes: NEIFLAOT_RS05845 or NEIFLAOT_RS00420 or NEIFLAOT_RS04100

17. Hydrolysis of Glycyl-L-tyrosine, EC 3.4.11.23
   Glycyl-L-tyrosine + H2O <-> Glycine + L-tyrosine  (cytoplasm)
   Genes: NEIFLAOT_RS05845 or NEIFLAOT_RS00420 or NEIFLAOT_RS04100

18. Gly-Cys aminopeptidase
   Gly-Cys + H2O -> L-cysteine + Glycine  (cytoplasm)
   Genes: NEIFLAOT_RS05845 or NEIFLAOT_RS00420 or NEIFLAOT_RS04100

Genes: NEIFLAOT_RS05845, NEIFLAOT_RS00420, NEIFLAOT_RS04100

Subsystem: Peptide metabolism